One subsystem of EMBL GEMs Rhodanobacter fulvus Jip2, a genome-scale metabolic model of Rhodanobacter fulvus Jip2: 70 reactions and 4 genes.
The model file names no subsystems; reactions are grouped by the subsystem or pathway that their identifiers have in BiGG, VMH, KEGG or MetaCyc, so a group may be only a fragment of its pathway.

- 2',3'-Cyclic AMP [extracellular space] ⇌ 2',3'-Cyclic AMP [periplasm]. 23cAMP transport via diffusion (extracellular to periplasm), no gene assigned.
- 2',3'-Cyclic CMP [extracellular space] ⇌ 2',3'-Cyclic CMP [periplasm]. 23cCMP transport via diffusion (extracellular to periplasm), no gene assigned.
- 2',3'-Cyclic GMP [extracellular space] ⇌ 2',3'-Cyclic GMP [periplasm]. 23cGMP transport via diffusion (extracellular to periplasm), no gene assigned.
- 2',3'-Cyclic UMP [extracellular space] ⇌ 2',3'-Cyclic UMP [periplasm]. 23cUMP transport via diffusion (extracellular to periplasm), no gene assigned.
- 3 Hydroxyphenylacetic acid [extracellular space] ⇌ 3 Hydroxyphenylacetic acid [periplasm]. 3 hydroxyphenylacetic acid transport via diffusion extracellular to periplasm, encoded by WP_007082263.1.
- 5-Dehydro-D-gluconate [extracellular space] ⇌ 5-Dehydro-D-gluconate [periplasm]. 5-Dehydro-D-gluconate transport via diffusion (extracellular to periplasm), no gene assigned.
- Acetate [extracellular space] ⇌ Acetate [periplasm]. Acetate transport via diffusion (extracellular to periplasm), encoded by WP_007081705.1.
- D-Alanyl-D-alanine [extracellular space] ⇌ D-Alanyl-D-alanine [periplasm]. D-alanyl-D-alanine (DalaDala) transport via diffusion (extracellular to periplasm), no gene assigned.
- L-Alanine [extracellular space] ⇌ L-Alanine [periplasm]. L-alanine transport via diffusion (extracellular to periplasm), no gene assigned.
- L-Asparagine [extracellular space] ⇌ L-Asparagine [periplasm]. L-asparagine transport via diffusion (extracellular to periplasm), no gene assigned.
- Arsenite [extracellular space] ⇌ Arsenite [periplasm]. Arsenite transport via diffusion (extracellular to periplasm), no gene assigned.
- Beta-Alanine [extracellular space] ⇌ Beta-Alanine [periplasm]. Beta-alanine transport via diffusion (extracellular to periplasm), no gene assigned.
- Butyrate (n-C4:0) [extracellular space] ⇌ Butyrate (n-C4:0) [periplasm]. Butyrate transport via diffusion (extracellular to periplasm), encoded by WP_007081705.1.
- Calcium [extracellular space] ⇌ Calcium [periplasm]. Calcium (Ca+2) transport via diffusion (extracellular to periplasm) (EC 3.6.3.8), encoded by WP_007081705.1.
- Cadmium [extracellular space] ⇌ Cadmium [periplasm]. Cadmium (Cd+2) transport via diffusion (extracellular to periplasm), encoded by WP_007081705.1.
- Chloride [extracellular space] ⇌ Chloride [periplasm]. Chloride (Cl-1) transport via diffusion (extracellular to periplasm), encoded by WP_007081705.1.
- CO2 [extracellular space] ⇌ CO2 [periplasm]. CO2 transport via diffusion (extracellular to periplasm), encoded by WP_007081705.1.
- Co2+ [extracellular space] ⇌ Co2+ [periplasm]. Cobalt (Co+2) transport via diffusion (extracellular to periplasm), encoded by WP_007081705.1.
- Cu2+ [extracellular space] ⇌ Cu2+ [periplasm]. Copper (Cu+2) transport via diffusion (extracellular to periplasm), encoded by WP_007081705.1.
- Cu+ [extracellular space] ⇌ Cu+ [periplasm]. Copper (Cu+1) transport via diffusion (extracellular to periplasm), encoded by WP_007081705.1.
- L-Cysteine [extracellular space] ⇌ L-Cysteine [periplasm]. L-cysteine transport via diffusion (extracellular to periplasm), no gene assigned.
- D Arabinose [extracellular space] ⇌ D Arabinose [periplasm]. D-arabinose transport via diffusion (extracellular to periplasm), encoded by WP_007082263.1.
- Decanoate (n-C10:0) [extracellular space] ⇌ Decanoate (n-C10:0) [periplasm]. Decanoate transport via diffusion (extracellular to periplasm), no gene assigned.
- Deoxyguanosine [extracellular space] ⇌ Deoxyguanosine [periplasm]. Deoxyguanosine transport via diffusion (extracellular to periplasm), no gene assigned.
- Deoxyinosine [extracellular space] ⇌ Deoxyinosine [periplasm]. Deoxyinosine transport via diffusion (extracellular to periplasm), no gene assigned.
- D-Serine [extracellular space] ⇌ D-Serine [periplasm]. D-serine transport via diffusion (extracellular to periplasm), no gene assigned.
- Ethanol [extracellular space] ⇌ Ethanol [periplasm]. Ethanol transport via diffusion (extracellular to periplasm), encoded by WP_007081705.1.
- Fe2+ [extracellular space] ⇌ Fe2+ [periplasm]. Iron (II) transport via diffusion (extracellular to periplasm), encoded by WP_007081705.1.
- Fe3+ [extracellular space] ⇌ Fe3+ [periplasm]. Iron (III) transport via diffusion (extracellular to periplasm), encoded by WP_007081705.1.
- Formate [extracellular space] ⇌ Formate [periplasm]. Formate transport via diffusion (extracellular to periplasm), encoded by WP_007081705.1.
- L-Fucose [extracellular space] ⇌ L-Fucose [periplasm]. L-fucose transport via diffusion (extracellular to periplasm), no gene assigned.
- Sn-Glycero-3-phosphoethanolamine [extracellular space] ⇌ Sn-Glycero-3-phosphoethanolamine [periplasm]. Glycero-3-phosphoethanolamine transport via diffusion (extracellular to periplasm), no gene assigned.
- D-Galacturonate [extracellular space] ⇌ D-Galacturonate [periplasm]. D-galacturonate transport via diffusion (extracellular to periplasm), encoded by WP_007081705.1.
- D-Glucuronate [extracellular space] ⇌ D-Glucuronate [periplasm]. D-glucuronat transport via diffusion (extracellular to periplasm), encoded by WP_007081705.1.
- Glycerol [extracellular space] ⇌ Glycerol [periplasm]. Glycerol transport via diffusion (extracellular to periplasm), encoded by WP_007081705.1.
- Glycine [extracellular space] ⇌ Glycine [periplasm]. Glycine transport via diffusion (extracellular to periplasm), no gene assigned.
- H2O [extracellular space] ⇌ H2O [periplasm]. H2O transport via diffusion (extracellular to periplasm), encoded by WP_007080388.1 or WP_007081705.1 (can also be spontaneous).
- H2 [extracellular space] ⇌ H2 [periplasm]. Hydrogen transport via diffusion (extracellular to periplasm), encoded by WP_007081705.1.
- H+ [extracellular space] ⇌ H+ [periplasm]. Proton transport via diffusion (extracellular to periplasm), encoded by WP_007081705.1.
- Hypoxanthine [extracellular space] ⇌ Hypoxanthine [periplasm]. Hypoxanthine transport via diffusion (extracellular to periplasm), encoded by WP_007081705.1.
- L-Idonate [extracellular space] ⇌ L-Idonate [periplasm]. L-idonate transport via diffusion (extracellular to periplasm), no gene assigned.
- L-Isoleucine [extracellular space] ⇌ L-Isoleucine [periplasm]. L-isoleucine transport via diffusion (extracellular to periplasm), encoded by WP_007081705.1.
- Potassium [extracellular space] ⇌ Potassium [periplasm]. Potassium transport via diffusion (extracellular to periplasm), encoded by WP_007081705.1.
- L-alanine-D-glutamate [extracellular space] ⇌ L-alanine-D-glutamate [periplasm]. L-alanyl-D-glutamate transport via diffusion (extracellular to periplasm), no gene assigned.
- L-alanine-L-glutamate [extracellular space] ⇌ L-alanine-L-glutamate [periplasm]. L-alanyl-L-glutamate transport via diffusion (extracellular to periplasm), no gene assigned.
- L-Leucine [extracellular space] ⇌ L-Leucine [periplasm]. L-leucine transport via diffusion (extracellular to periplasm), encoded by WP_007081705.1.
- Methanol [extracellular space] ⇌ Methanol [periplasm]. Methanol transport via diffusion (extracellular to periplasm), encoded by WP_007081705.1.
- Magnesium [extracellular space] ⇌ Magnesium [periplasm]. Magnesium (Mg+2) transport via diffusion (extracellular to periplasm), encoded by WP_007081705.1.
- Mn2+ [extracellular space] ⇌ Mn2+ [periplasm]. Manganese (Mn+2) transport via diffusion (extracellular to periplasm), encoded by WP_007081705.1.
- Molybdate [extracellular space] ⇌ Molybdate [periplasm]. Molybdate transport via diffusion (extracellular to periplasm), encoded by WP_007081705.1.
- Nitrous oxide [extracellular space] ⇌ Nitrous oxide [periplasm]. Nitrious oxide transport via diffusion (extracellular to periplasm), no gene assigned.
- Sodium [extracellular space] ⇌ Sodium [periplasm]. Sodium transport via diffusion (extracellular to periplasm), encoded by WP_007081705.1.
- Ammonium [extracellular space] ⇌ Ammonium [periplasm]. Ammonia transport via diffusion (extracellular to periplasm), encoded by WP_007081705.1 (can also be spontaneous).
- Nickel [extracellular space] ⇌ Nickel [periplasm]. Nickel transport via diffusion (extracellular to periplasm), encoded by WP_007081705.1.
- Nitrite [extracellular space] ⇌ Nitrite [periplasm]. Nitrite transport via diffusion (extracellular to periplasm), encoded by WP_007081705.1.
- Nitrate [extracellular space] ⇌ Nitrate [periplasm]. Nitrate transport via diffusion (extracellular to periplasm), encoded by WP_007081705.1.
- Octanoate (n-C8:0) [extracellular space] ⇌ Octanoate (n-C8:0) [periplasm]. Octanoate transport via diffusion (extracellular to periplasm), no gene assigned.
- Phosphate [extracellular space] ⇌ Phosphate [periplasm]. Phosphate transport via diffusion (extracellular to periplasm), encoded by WP_007081705.1.
- Propionate (n-C3:0) [extracellular space] ⇌ Propionate (n-C3:0) [periplasm]. Propionate transport via diffusion, encoded by WP_007081705.1.
- L-Prolinylglycine [extracellular space] ⇌ L-Prolinylglycine [periplasm]. L-Prolinylglycine transport via diffusion (extracellular to periplasm), no gene assigned.
- Pyruvate [extracellular space] ⇌ Pyruvate [periplasm]. Pyruvate transport via diffusion (extracellular to periplasm), encoded by WP_007081705.1.
- Sulfite [extracellular space] ⇌ Sulfite [periplasm]. Sulfite transport via diffusion (extracellular to periplasm), encoded by WP_007081705.1.
- Sulfate [extracellular space] ⇌ Sulfate [periplasm]. Sulfate transport via diffusion (extracellular to periplasm), encoded by WP_007081705.1.
- D-tartrate [extracellular space] ⇌ D-tartrate [periplasm]. D-tartrate transport via diffusion (extracellular to periplasm), no gene assigned.
- Trehalose [extracellular space] ⇌ Trehalose [periplasm]. Trehalose transport via diffusion (extracellular to periplasm), no gene assigned.
- Thiosulfate [extracellular space] ⇌ Thiosulfate [periplasm]. Thiosulfate transport via diffusion (extracellular to periplasm), encoded by WP_007081705.1.
- Urea [extracellular space] ⇌ Urea [periplasm]. Urea transport via diffusion (extracellular to periplasm), encoded by WP_007080765.1.
- L-Valine [extracellular space] ⇌ L-Valine [periplasm]. L-valine transport via diffusion (extracellular to periplasm), encoded by WP_007081705.1.
- D-Xylose [extracellular space] ⇌ D-Xylose [periplasm]. D-xylose transport via diffusion (extracellular to periplasm), no gene assigned.
- Zinc [extracellular space] ⇌ Zinc [periplasm]. Zinc (Zn+2) transport via diffusion (extracellular to periplasm), encoded by WP_007081705.1.

Subsystem: Transport, Outer Membrane Porin